Pathway: Folate biosynthesis - Neisseria lactamica
KEGG pathway nla00790
Organism: Neisseria lactamica (Prokaryotes > Bacteria > Betaproteobacteria > Neisseria)
Genes are placed on KEGG's reference pathway by orthology. The organism may not use every step.
Class: Metabolism > Metabolism of cofactors and vitamins

Tetrahydrofolate biosynthesis, GTP => THF (module M00126, complete in this genome):
1) GTP => Formamidopyrimidine nucleoside triphosphate. GTP + H2O <=> Formamidopyrimidine nucleoside triphosphate (R00428, EC 3.5.4.16). Catalysed by GTP cyclohydrolase IB: NLA_14260.
2) Formamidopyrimidine nucleoside triphosphate => 2,5-Diaminopyrimidine nucleoside triphosphate. Formamidopyrimidine nucleoside triphosphate + H2O <=> 2,5-Diaminopyrimidine nucleoside triphosphate + Formate (R05046, EC 3.5.4.16). Catalysed by GTP cyclohydrolase IB: NLA_14260.
3) 2,5-Diaminopyrimidine nucleoside triphosphate <=> 2,5-Diamino-6-(5'-triphosphoryl-3',4'-trihydroxy-2'-oxopentyl)-amino-4-oxopyrimidine (R05048, EC 3.5.4.16). Catalysed by GTP cyclohydrolase IB: NLA_14260.
4) 2,5-Diamino-6-(5'-triphosphoryl-3',4'-trihydroxy-2'-oxopentyl)-amino-4-oxopyrimidine => 7,8-Dihydroneopterin 3'-triphosphate. 7,8-Dihydroneopterin 3'-triphosphate + H2O <=> 2,5-Diamino-6-(5'-triphosphoryl-3',4'-trihydroxy-2'-oxopentyl)-amino-4-oxopyrimidine (R04639, EC 3.5.4.16). Catalysed by GTP cyclohydrolase IB: NLA_14260.
5) 7,8-Dihydroneopterin 3'-triphosphate => Dihydroneopterin phosphate. 7,8-Dihydroneopterin 3'-triphosphate + H2O <=> Dihydroneopterin phosphate + Diphosphate (R04638, EC 3.6.1.67). Catalysed by dihydroneopterin triphosphate diphosphatase: ntpA (NLA_15900).
6) Dihydroneopterin phosphate => 7,8-Dihydroneopterin. Reaction R04621. No gene is listed for this step.
7) 7,8-Dihydroneopterin => 6-(Hydroxymethyl)-7,8-dihydropterin. 7,8-Dihydroneopterin <=> Glycolaldehyde + 6-(Hydroxymethyl)-7,8-dihydropterin (R03504, EC 4.1.2.25). Catalysed by 7,8-dihydroneopterin aldolase/epimerase/oxygenase: folB (NLA_9480).
8) 6-(Hydroxymethyl)-7,8-dihydropterin => 6-Hydroxymethyl-7,8-dihydropterin diphosphate. ATP + 6-(Hydroxymethyl)-7,8-dihydropterin <=> AMP + 6-Hydroxymethyl-7,8-dihydropterin diphosphate (R03503, EC 2.7.6.3). Catalysed by 2-amino-4-hydroxy-6-hydroxymethyldihydropteridine diphosphokinase: folK (NLA_14870).
9) From the product of step 7: 6-(Hydroxymethyl)-7,8-dihydropterin => Dihydropteroate. 6-(Hydroxymethyl)-7,8-dihydropterin + 4-Aminobenzoate <=> Dihydropteroate + H2O (R03066, EC 2.5.1.15). Catalysed by dihydropteroate synthase: dhpS (NLA_5900).
10) From the product of step 8: 6-Hydroxymethyl-7,8-dihydropterin diphosphate => Dihydropteroate. 6-Hydroxymethyl-7,8-dihydropterin diphosphate + 4-Aminobenzoate <=> Diphosphate + Dihydropteroate (R03067, EC 2.5.1.15). Catalysed by dihydropteroate synthase: dhpS.
11) Dihydropteroate => Dihydrofolate. ATP + Dihydropteroate + L-Glutamate <=> ADP + Orthophosphate + Dihydrofolate (R02237, EC 6.3.2.12, 6.3.2.17). Catalysed by dihydrofolate synthase / folylpolyglutamate synthase: folC (NLA_15420).
12) Dihydrofolate <=> Tetrahydrofolate. Tetrahydrofolate + NAD+ <=> Dihydrofolate + NADH + H+ (R00936, EC 1.5.1.3). Catalysed by dihydrofolate reductase: folA (NLA_3660). Alternatively: Tetrahydrofolate + NADP+ <=> Dihydrofolate + NADPH + H+ (R00939, EC 1.5.1.3). Catalysed by dihydrofolate reductase: folA.

PreQ1 biosynthesis, GTP => 7-Aminomethyl-7-deazaguanine (module M00988, complete in this genome):
1) GTP => Formamidopyrimidine nucleoside triphosphate. Reaction R00428 (NLA_14260), as in step 1 of module M00126.
2) Formamidopyrimidine nucleoside triphosphate => 2,5-Diaminopyrimidine nucleoside triphosphate. Reaction R05046 (NLA_14260), as in step 2 of module M00126.
3) 2,5-Diaminopyrimidine nucleoside triphosphate => 2,5-Diamino-6-(5'-triphosphoryl-3',4'-trihydroxy-2'-oxopentyl)-amino-4-oxopyrimidine. Reaction R05048 (NLA_14260), as in step 3 of module M00126.
4) 2,5-Diamino-6-(5'-triphosphoryl-3',4'-trihydroxy-2'-oxopentyl)-amino-4-oxopyrimidine => 7,8-Dihydroneopterin 3'-triphosphate. Reaction R04639 (NLA_14260), as in step 4 of module M00126.
5) 7,8-Dihydroneopterin 3'-triphosphate => 6-Carboxy-5,6,7,8-tetrahydropterin. 7,8-Dihydroneopterin 3'-triphosphate + H2O <=> 6-Carboxy-5,6,7,8-tetrahydropterin + Acetaldehyde + Triphosphate (R09959, EC 4.1.2.50). Catalysed by 6-pyruvoyltetrahydropterin/6-carboxytetrahydropterin synthase: NLA_17130.
6) 6-Carboxy-5,6,7,8-tetrahydropterin => 7-Carboxy-7-carbaguanine. 6-Carboxy-5,6,7,8-tetrahydropterin <=> 7-Carboxy-7-carbaguanine + Ammonia (R10002, EC 4.3.99.3). Catalysed by 7-carboxy-7-deazaguanine synthase: NLA_17110.
7) 7-Carboxy-7-carbaguanine => 7-Cyano-7-carbaguanine. 2 ATP + Ammonia + 7-Carboxy-7-carbaguanine <=> 2 AMP + 2 Diphosphate + 7-Cyano-7-carbaguanine (R09978, EC 6.3.4.20). Catalysed by 7-cyano-7-deazaguanine synthase: queC (NLA_17150).
8) 7-Cyano-7-carbaguanine => 7-Aminomethyl-7-carbaguanine. 7-Aminomethyl-7-carbaguanine + 2 NADP+ <=> 7-Cyano-7-carbaguanine + 2 NADPH + 2 H+ (R07605, EC 1.7.1.13). Catalysed by 7-cyano-7-deazaguanine reductase: queF (NLA_3750).

Further reactions:
* GTP => 2,5-Diamino-6-(5-phospho-D-ribosylamino)pyrimidin-4(3H)-one. GTP + 4 H2O <=> Formate + 2,5-Diamino-6-(5-phospho-D-ribosylamino)pyrimidin-4(3H)-one + 2 Orthophosphate (R00425, EC 3.5.4.25). Catalysed by GTP cyclohydrolase II: ribA (NLA_10600); 3,4-dihydroxy 2-butanone 4-phosphate synthase / GTP cyclohydrolase II: ribB (NLA_10630).
* 7,8-Dihydroneopterin 3'-triphosphate => 6-Pyruvoyltetrahydropterin. 7,8-Dihydroneopterin 3'-triphosphate <=> 6-Pyruvoyltetrahydropterin + Triphosphate (R04286, EC 4.2.3.12). Catalysed by 6-pyruvoyltetrahydropterin/6-carboxytetrahydropterin synthase: NLA_17130.
* 7,8-Dihydroneopterin => 7,8-Dihydroxanthopterin. 7,8-Dihydroneopterin + Oxygen <=> 7,8-Dihydroxanthopterin + Formate + Glycolaldehyde (R11037, EC 1.13.11.81). Catalysed by 7,8-dihydroneopterin aldolase/epimerase/oxygenase: folB.
* 7,8-Dihydroneopterin <=> 7,8-Dihydromonapterin (R11073, EC 5.1.99.8). Catalysed by 7,8-dihydroneopterin aldolase/epimerase/oxygenase: folB.
* Dihydrofolate <=> Folate. Dihydrofolate + NAD+ <=> Folate + NADH + H+ (R02235, EC 1.5.1.3). Catalysed by dihydrofolate reductase: folA.
* Folate => Tetrahydrofolate. Tetrahydrofolate + 2 NAD+ <=> Folate + 2 NADH + 2 H+ (R00937, EC 1.5.1.3). Catalysed by dihydrofolate reductase: folA.
* Tetrahydrofolate <=> THF-L-glutamate. ATP + Tetrahydrofolate + L-Glutamate <=> ADP + Orthophosphate + THF-L-glutamate (R00942, EC 6.3.2.17). Catalysed by dihydrofolate synthase / folylpolyglutamate synthase: folC.
* Folate => Tetrahydrofolate. Tetrahydrofolate + 2 NADP+ <=> Folate + 2 NADPH + 2 H+ (R00940, EC 1.5.1.3). Catalysed by dihydrofolate reductase: folA.
* Dihydrofolate <=> Folate. Dihydrofolate + NADP+ <=> Folate + NADPH + H+ (R02236, EC 1.5.1.3). Catalysed by dihydrofolate reductase: folA.
* 7,8-Dihydrobiopterin => Tetrahydrobiopterin. Tetrahydrobiopterin + NADP+ <=> 7,8-Dihydrobiopterin + NADPH + H+ (R11765, EC 1.5.1.3). Catalysed by dihydrofolate reductase: folA.
* Molybdoenzyme molybdenum cofactor => Guanylyl molybdenum cofactor. Molybdoenzyme molybdenum cofactor + GTP <=> Guanylyl molybdenum cofactor + Diphosphate (R11581, EC 2.7.7.77). Catalysed by molybdenum cofactor guanylyltransferase: NLA_10540.
* Chorismate => 4-Amino-4-deoxychorismate. Chorismate + L-Glutamine <=> 4-Amino-4-deoxychorismate + L-Glutamate (R01716, EC 2.6.1.85). Catalysed by para-aminobenzoate synthetase / 4-amino-4-deoxychorismate lyase: NLA_19130.
* 4-Amino-4-deoxychorismate => 4-Aminobenzoate. 4-Amino-4-deoxychorismate <=> 4-Aminobenzoate + Pyruvate (R05553, EC 4.1.3.38). Catalysed by para-aminobenzoate synthetase / 4-amino-4-deoxychorismate lyase: NLA_19130.
* THF-polyglutamate <=> THF-polyglutamate. ATP + THF-polyglutamate(n) + L-Glutamate <=> ADP + Orthophosphate + THF-polyglutamate(n+1) (R04241, EC 6.3.2.17). Catalysed by dihydrofolate synthase / folylpolyglutamate synthase: folC.

Modules complete in this genome:
* Tetrahydrofolate biosynthesis, GTP => THF (M00126)
* PreQ1 biosynthesis, GTP => 7-Aminomethyl-7-deazaguanine (M00988)
